Organism: Cucumis sativus
Source: MapMan bin assignment (MapMan store resource 536)

P-aminobenzoate biosynthesis (3):
csav3_3g048670, csav3_4g033410, csav3_5g036360

Pterin biosynthesis (5):
csav3_1g041250, csav3_4g004540, csav3_5g028890, csav3_5g033840, csav3_7g026240

Bifunctional dihydropterin diphosphokinase and dihydropteroate synthase (1):
csav3_5g008630

Dihydrofolate synthetase (1):
csav3_3g021950

Dihydrofolate reductase (1):
csav3_2g014940

Folyl-polyglutamate synthetase (2):
csav3_3g040860 csav3_5g037300

(THF) interconversions (8):
csav3_3g009100, csav3_4g013530, csav3_6g005110, csav3_4g000560, csav3_1g001940, csav3_1g042270, csav3_6g005120, csav3_2g011840

Gamma-glutamyl hydrolase (3):
csav3_4g033040 csav3_4g033050 csav3_4g033060

Deformylase (1):
csav3_3g002580

MapMan bin: Coenzyme metabolism > tetrahydrofolate metabolism
Identifier: 7.5
Parent bin: Coenzyme metabolism
Child terms with annotated genes: Coenzyme metabolism > tetrahydrofolate metabolism > p-aminobenzoate biosynthesis (3); Coenzyme metabolism > tetrahydrofolate metabolism > pterin biosynthesis (5); Coenzyme metabolism > tetrahydrofolate metabolism > bifunctional dihydropterin diphosphokinase and dihydropteroate synthase (1); Coenzyme metabolism > tetrahydrofolate metabolism > dihydrofolate synthetase (1); Coenzyme metabolism > tetrahydrofolate metabolism > dihydrofolate reductase (1); Coenzyme metabolism > tetrahydrofolate metabolism > folyl-polyglutamate synthetase (2); Coenzyme metabolism > tetrahydrofolate metabolism > tetrahydrofolate (THF) interconversions (8); Coenzyme metabolism > tetrahydrofolate metabolism > gamma-glutamyl hydrolase (GGH) (3); Coenzyme metabolism > tetrahydrofolate metabolism > tetrahydrofolate deformylase (PURU) (1)
